Organism: Shewanella oneidensis MR-1
Source: SONE211586Cyc 22.5 (computationally predicted pathway/genome database)

Steps:
1. a tRNAglu + L-glutamate + ATP => an L-glutamyl-[tRNAGlu] + diphosphate + AMP (EC 6.1.1.17)
   enzyme: glutamyl-tRNA synthetase GltX, encoded by gltX (SO_3130); located in cytosol
2. an L-glutamyl-[tRNAGlu] + NADPH + H+ => (S)-4-amino-5-oxopentanoate + NADP+ + a tRNAglu (EC 1.2.1.70)
   enzyme: glutamyl-tRNA reductase HemA, encoded by hemA (SO_3834); located in cytosol
3. (S)-4-amino-5-oxopentanoate => 5-aminolevulinate (EC 5.4.3.8)
   enzyme: glutamate-1-semialdehyde-21-aminomutase HemL, encoded by hemL (SO_1300); located in cytosol
4. 2 5-aminolevulinate => H+ + 2 H2O + porphobilinogen (EC 4.2.1.24)
   enzyme: delta-aminolevulinic acid dehydratase HemB, encoded by hemB (SO_2587), hemB (SO_4208); located in cytosol
5. H2O + 4 porphobilinogen => 4 ammonium + preuroporphyrinogen (EC 2.5.1.61)
   enzyme: hydroxymethylbilane synthase HemC, encoded by hemC (SO_4313); located in cytosol
6. preuroporphyrinogen => uroporphyrinogen-III + H2O (EC 4.2.1.75)
   enzyme: uroporphyrinogen-III synthase HemD, encoded by hemD (SO_4314); located in cytosol
7. uroporphyrinogen-III + 4 H+ => coproporphyrinogen III + 4 CO2 (EC 4.1.1.37)
   enzyme: uroporphyrinogen decarboxylase HemE, encoded by hemE (SO_0435); located in cytosol
8. coproporphyrinogen III + oxygen + 2 H+ => protoporphyrinogen IX + 2 CO2 + 2 H2O (EC 1.3.3.3)
   enzyme: aerobic coproporphyrinogen III oxidase HemF, encoded by hemF (SO_0038); located in cytosol
9. protoporphyrinogen IX + 3 oxygen => protoporphyrin IX + 3 hydrogen peroxide (EC 1.3.3.4)
   enzyme: oxygen-independent protoporphyrinogen oxidase HemG, encoded by hemG (SO_3720), hemG (SO_0025), hemG (SO_0027)
10. protoporphyrin IX + Fe2+ => ferroheme b + 2 H+ (EC 4.99.1.1)
   enzyme: ferrochelatase HemH, encoded by hemH (SO_3348), hemH (SO_2019); located in cytosol

Genes (16): gltX, hemA, hemL, hemB, hemC, hemD, hemE, hemF, hemG, hemH, SO_t066, SO_t071, SO_t069, SO_t067, SO_t065, SO_t068

The pathway described above is: superpathay of heme b biosynthesis from glutamate

Identifier: PWY-5918
Pathway class: Heme b Biosynthesis
Sub-pathways: heme b biosynthesis I (aerobic); tetrapyrrole biosynthesis I (from glutamate)
Linked pathways: L-glutamate -> L-glutamate Biosynthesis
Evidence: computational
